Funny channel (If) (Potassium voltage-gated channel protein eag, eag, UniProt Q9VXZ6)

Organism: Drosophila melanogaster

Transport:
Sodium: Extracellular Space => Cardiomyocyte, Cytosol; Potassium: Extracellular Space <= Cardiomyocyte, Cytosol; transporter in Cardiomyocyte, Cell Membrane

Function:
Structural component of a potassium channel. Mediates the potassium permeability of membranes; potassium current is regulated by CaMKII and CASK. Has a role in growth of the perineurial glial layer of the larval peripheral nerve.